CTP biosynthesis via de novo pathway in Vibrio viridaestus

Class: Pyrimidine metabolism. Proteins placed by automatic annotation (unreviewed entries).

Sub-pathway: UDP from UMP (UMPK route)
Step 1 of 1: UMP kinase (EC 2.7.4.22). Genes: pyrH (EES38_04870, A0A3N9U2Z8)
  UMP + ATP = UDP + ADP [RHEA:24400]

Sub-pathway: CTP from UDP
Step 2 of 2: CTP synthase (glutamine hydrolyzing) (EC 6.3.4.2). Genes: pyrG (EES38_04030, A0A3N9TIP0)
  UTP + L-glutamine + ATP + H2O = CTP + L-glutamate + ADP + phosphate + 2 H(+) [RHEA:26426]
  UTP + NH4(+) + ATP = CTP + ADP + phosphate + 2 H(+) [RHEA:16597]
  L-glutamine + H2O = L-glutamate + NH4(+) [RHEA:15889]
